MapMan bin: Lipid metabolism > lipid degradation > fatty acid degradation > glyoxylate cycle
Species: Daucus carota
Database: MapMan bin assignment (PLAZA 5.0)
Identifier: 5.7.3.6
Parent bin: Lipid metabolism > lipid degradation > fatty acid degradation
Child terms with annotated genes: Lipid metabolism > lipid degradation > fatty acid degradation > glyoxylate cycle > citrate synthase (1); Lipid metabolism > lipid degradation > fatty acid degradation > glyoxylate cycle > aconitase (2); Lipid metabolism > lipid degradation > fatty acid degradation > glyoxylate cycle > isocitrate lyase (3); Lipid metabolism > lipid degradation > fatty acid degradation > glyoxylate cycle > malate synthase (1); Lipid metabolism > lipid degradation > fatty acid degradation > glyoxylate cycle > peroxisomal NAD-dependent malate dehydrogenase (2); Lipid metabolism > lipid degradation > fatty acid degradation > glyoxylate cycle > acetate-malate shunt (2)

Lipid metabolism > lipid degradation > fatty acid degradation > glyoxylate cycle > citrate synthase (1):
DCAR_009790

Lipid metabolism > lipid degradation > fatty acid degradation > glyoxylate cycle > aconitase (2):
DCAR_019766 DCAR_022565

Lipid metabolism > lipid degradation > fatty acid degradation > glyoxylate cycle > isocitrate lyase (3):
DCAR_012950, DCAR_019287, DCAR_021183

Lipid metabolism > lipid degradation > fatty acid degradation > glyoxylate cycle > malate synthase (1):
DCAR_016413

Lipid metabolism > lipid degradation > fatty acid degradation > glyoxylate cycle > peroxisomal NAD-dependent malate dehydrogenase (2):
DCAR_010772, DCAR_021923

Lipid metabolism > lipid degradation > fatty acid degradation > glyoxylate cycle > acetate-malate shunt (2):
DCAR_023336, DCAR_030480
